Pathway: Pentose and glucuronate interconversions - Algicella marina
KEGG pathway amaq00040
Organism: Algicella marina (Prokaryotes > Bacteria > Alphaproteobacteria > Algicella)
Derived from the reference map by orthology, which does not show that the pathway is active here.
Class: Metabolism > Carbohydrate metabolism

## Glucuronate degradation, glucuronate => pyruvate + glyceraldehyde-3P (module M00061, complete in this genome)
1) D-Glucuronate <=> D-Fructuronate (R01482, EC 5.3.1.12). Catalysed by glucuronate isomerase: uxaC (GO499_06035).
2) D-Fructuronate <=> D-Mannonate. D-Mannonate + NAD+ <=> D-Fructuronate + NADH + H+ (R02454, EC 1.1.1.57). Catalysed by fructuronate reductase: GO499_06070.
3) D-Mannonate <=> 2-Dehydro-3-deoxy-D-gluconate. D-Mannonate <=> 2-Dehydro-3-deoxy-D-gluconate + H2O (R05606, EC 4.2.1.8). Catalysed by mannonate dehydratase: uxuA (GO499_06075); mannonate dehydratase: GO499_09530.
4) 2-Dehydro-3-deoxy-D-gluconate <=> 2-Dehydro-3-deoxy-6-phospho-D-gluconate. ATP + 2-Dehydro-3-deoxy-D-gluconate <=> ADP + 2-Dehydro-3-deoxy-6-phospho-D-gluconate (R01541, EC 2.7.1.45). Catalysed by 2-dehydro-3-deoxygluconokinase: GO499_06025.
5) 2-Dehydro-3-deoxy-6-phospho-D-gluconate <=> Pyruvate + D-Glyceraldehyde 3-phosphate. 2-Dehydro-3-deoxy-6-phospho-D-gluconate <=> D-Glyceraldehyde 3-phosphate + Pyruvate (R05605, EC 4.1.2.14). Catalysed by 2-dehydro-3-deoxyphosphogluconate aldolase / (4S)-4-hydroxy-2-oxoglutarate aldolase: eda (GO499_17040).

## Further reactions
* Xylitol <=> D-Xylulose. Xylitol + NAD+ <=> D-Xylulose + NADH + H+ (R01896, EC 1.1.1.9). Catalysed by D-xylulose reductase: GO499_07855.
* D-Xylulose <=> D-Xylulose 5-phosphate. ATP + D-Xylulose <=> ADP + D-Xylulose 5-phosphate (R01639, EC 2.7.1.17). Catalysed by xylulokinase: xylB (GO499_07875), xylB (GO499_13030).
* Digalacturonate => D-Galacturonate. Digalacturonate + H2O <=> 2 D-Galacturonate (R07413, EC 3.2.1.67). Catalysed by galacturan 1,4-alpha-galacturonidase: GO499_03650.
* D-Glucose 1-phosphate => UDP-glucose. UTP + D-Glucose 1-phosphate <=> Diphosphate + UDP-glucose (R00289, EC 2.7.7.9). Catalysed by UTP--glucose-1-phosphate uridylyltransferase: galU (GO499_17460).
* D-Galacturonate <=> D-Tagaturonate (R01983, EC 5.3.1.12). Catalysed by glucuronate isomerase: uxaC.
* L-Xylulose <=> L-Lyxose (R01906, EC 5.3.1.-). Catalysed by L-rhamnose isomerase / sugar isomerase: rhaI (GO499_12315).
* D-Xylose <=> D-Xylulose (R01432, EC 5.3.1.5). Catalysed by xylose isomerase: xylA (GO499_13025).
* 5-Dehydro-4-deoxy-D-glucuronate <=> (4S)-4,6-Dihydroxy-2,5-dioxohexanoate (R04383, EC 5.3.1.17). Catalysed by 4-deoxy-L-threo-5-hexosulose-uronate ketol-isomerase: kduI (GO499_06060).
* 4-Deoxy-L-threo-hex-4-enopyranuronate <=> 5-Dehydro-4-deoxy-D-glucuronate (R13196, EC 4.2.99.25). Catalysed by unsaturated pyranuronate lyase: GO499_06055, GO499_09490.
* 2-Dehydro-3-deoxy-D-gluconate <=> (4S)-4,6-Dihydroxy-2,5-dioxohexanoate. 2-Dehydro-3-deoxy-D-gluconate + NAD+ <=> (4S)-4,6-Dihydroxy-2,5-dioxohexanoate + NADH + H+ (R01542, EC 1.1.1.127). Catalysed by 2-dehydro-3-deoxy-D-gluconate 5-dehydrogenase: kduD (GO499_06065).
* D-Ribulose 5-phosphate <=> D-Xylulose 5-phosphate (R01529, EC 5.1.3.1). Catalysed by ribulose-phosphate 3-epimerase: GO499_05425.
* Ribitol <=> D-Ribulose. Ribitol + NAD+ <=> D-Ribulose + NADH + H+ (R01895, EC 1.1.1.56). Catalysed by ribitol 2-dehydrogenase: GO499_07800.

## Modules complete in this genome
* Glucuronate degradation, glucuronate => pyruvate + glyceraldehyde-3P (M00061)
